Organism: Acetobacter oryzoeni. Proteins placed by automatic annotation (unreviewed entries).

Sub-pathway: phosphatidylethanolamine from CDP-diacylglycerol
Step 2 of 2: phosphatidylserine decarboxylase (EC 4.1.1.65). Genes: psd (EOV40_003660, A0A5B9GH54)
  a 1,2-diacyl-sn-glycero-3-phospho-L-serine + H(+) = a 1,2-diacyl-sn-glycero-3-phosphoethanolamine + CO2 [RHEA:20828]

Pathway: phosphatidylethanolamine biosynthesis (phospholipid metabolism) in Acetobacter oryzoeni.
